GSMUA_Achr4G24910_001 targets (part 7 of 8)
Musa acuminata, PlantRegMap

Method: promoter scan with the factor's binding motif, no further support

Genes with the motif in their promoter, continued:
GSMUA_Achr8G06750_001, GSMUA_Achr8G06760_001, GSMUA_Achr8G06780_001, GSMUA_Achr8G06870_001, GSMUA_Achr8G06880_001, GSMUA_Achr8G06930_001, GSMUA_Achr8G07040_001, GSMUA_Achr8G07050_001, GSMUA_Achr8G07090_001, GSMUA_Achr8G07120_001, GSMUA_Achr8G07132_001, GSMUA_Achr8G07210_001, GSMUA_Achr8G07220_001, GSMUA_Achr8G07230_001, GSMUA_Achr8G07240_001, GSMUA_Achr8G07290_001, GSMUA_Achr8G07350_001, GSMUA_Achr8G07410_001, GSMUA_Achr8G07520_001, GSMUA_Achr8G07550_001, GSMUA_Achr8G07630_001, GSMUA_Achr8G07640_001, GSMUA_Achr8G07680_001, GSMUA_Achr8G07690_001, GSMUA_Achr8G07700_001,
GSMUA_Achr8G07730_001, GSMUA_Achr8G07740_001, GSMUA_Achr8G07850_001, GSMUA_Achr8G07870_001, GSMUA_Achr8G07890_001, GSMUA_Achr8G07960_001, GSMUA_Achr8G08000_001, GSMUA_Achr8G08010_001, GSMUA_Achr8G08012_001, GSMUA_Achr8G08080_001, GSMUA_Achr8G08120_001, GSMUA_Achr8G08130_001, GSMUA_Achr8G08150_001, GSMUA_Achr8G08170_001, GSMUA_Achr8G08270_001, GSMUA_Achr8G08290_001, GSMUA_Achr8G08310_001, GSMUA_Achr8G08390_001, GSMUA_Achr8G08440_001, GSMUA_Achr8G08470_001, GSMUA_Achr8G08540_001, GSMUA_Achr8G08550_001, GSMUA_Achr8G08580_001, GSMUA_Achr8G08590_001, GSMUA_Achr8G08770_001,
GSMUA_Achr8G08790_001, GSMUA_Achr8G08800_001, GSMUA_Achr8G08890_001, GSMUA_Achr8G08930_001, GSMUA_Achr8G09010_001, GSMUA_Achr8G09030_001, GSMUA_Achr8G09060_001, GSMUA_Achr8G09100_001, GSMUA_Achr8G09110_001, GSMUA_Achr8G09140_001, GSMUA_Achr8G09200_001, GSMUA_Achr8G09260_001, GSMUA_Achr8G09340_001, GSMUA_Achr8G09370_001, GSMUA_Achr8G09380_001, GSMUA_Achr8G09400_001, GSMUA_Achr8G09420_001, GSMUA_Achr8G09470_001, GSMUA_Achr8G09580_001, GSMUA_Achr8G09600_001, GSMUA_Achr8G09670_001, GSMUA_Achr8G09680_001, GSMUA_Achr8G09700_001, GSMUA_Achr8G09730_001, GSMUA_Achr8G09750_001,
GSMUA_Achr8G09780_001, GSMUA_Achr8G09820_001, GSMUA_Achr8G09970_001, GSMUA_Achr8G10000_001, GSMUA_Achr8G10020_001, GSMUA_Achr8G10040_001, GSMUA_Achr8G10080_001, GSMUA_Achr8G10090_001, GSMUA_Achr8G10232_001, GSMUA_Achr8G10270_001, GSMUA_Achr8G10290_001, GSMUA_Achr8G10340_001, GSMUA_Achr8G10420_001, GSMUA_Achr8G10460_001, GSMUA_Achr8G10470_001, GSMUA_Achr8G10480_001, GSMUA_Achr8G10520_001, GSMUA_Achr8G10530_001, GSMUA_Achr8G10540_001, GSMUA_Achr8G10550_001, GSMUA_Achr8G10650_001, GSMUA_Achr8G10690_001, GSMUA_Achr8G10740_001, GSMUA_Achr8G10830_001, GSMUA_Achr8G10910_001,
GSMUA_Achr8G10940_001, GSMUA_Achr8G11070_001, GSMUA_Achr8G11090_001, GSMUA_Achr8G11130_001, GSMUA_Achr8G11140_001, GSMUA_Achr8G11160_001, GSMUA_Achr8G11200_001, GSMUA_Achr8G11230_001, GSMUA_Achr8G11250_001, GSMUA_Achr8G11260_001, GSMUA_Achr8G11270_001, GSMUA_Achr8G11280_001, GSMUA_Achr8G11320_001, GSMUA_Achr8G11380_001, GSMUA_Achr8G11400_001, GSMUA_Achr8G11500_001, GSMUA_Achr8G11580_001, GSMUA_Achr8G11680_001, GSMUA_Achr8G11700_001, GSMUA_Achr8G11760_001, GSMUA_Achr8G11770_001, GSMUA_Achr8G11780_001, GSMUA_Achr8G11800_001, GSMUA_Achr8G11850_001, GSMUA_Achr8G11870_001,
GSMUA_Achr8G11880_001, GSMUA_Achr8G11920_001, GSMUA_Achr8G11940_001, GSMUA_Achr8G12040_001, GSMUA_Achr8G12050_001, GSMUA_Achr8G12090_001, GSMUA_Achr8G12100_001, GSMUA_Achr8G12120_001, GSMUA_Achr8G12210_001, GSMUA_Achr8G12230_001, GSMUA_Achr8G12240_001, GSMUA_Achr8G12250_001, GSMUA_Achr8G12320_001, GSMUA_Achr8G12350_001, GSMUA_Achr8G12360_001, GSMUA_Achr8G12460_001, GSMUA_Achr8G12510_001, GSMUA_Achr8G12560_001, GSMUA_Achr8G12570_001, GSMUA_Achr8G12590_001, GSMUA_Achr8G12630_001, GSMUA_Achr8G12640_001, GSMUA_Achr8G12880_001, GSMUA_Achr8G12900_001, GSMUA_Achr8G12940_001,
GSMUA_Achr8G12950_001, GSMUA_Achr8G12990_001, GSMUA_Achr8G13010_001, GSMUA_Achr8G13070_001, GSMUA_Achr8G13110_001, GSMUA_Achr8G13130_001, GSMUA_Achr8G13182_001, GSMUA_Achr8G13200_001, GSMUA_Achr8G13290_001, GSMUA_Achr8G13320_001, GSMUA_Achr8G13360_001, GSMUA_Achr8G13370_001, GSMUA_Achr8G13400_001, GSMUA_Achr8G13430_001, GSMUA_Achr8G13450_001, GSMUA_Achr8G13540_001, GSMUA_Achr8G13550_001, GSMUA_Achr8G13570_001, GSMUA_Achr8G13580_001, GSMUA_Achr8G13590_001, GSMUA_Achr8G13592_001, GSMUA_Achr8G13600_001, GSMUA_Achr8G13730_001, GSMUA_Achr8G13770_001, GSMUA_Achr8G13780_001,
GSMUA_Achr8G13810_001, GSMUA_Achr8G13870_001, GSMUA_Achr8G13920_001, GSMUA_Achr8G14110_001, GSMUA_Achr8G14140_001, GSMUA_Achr8G14190_001, GSMUA_Achr8G14220_001, GSMUA_Achr8G14250_001, GSMUA_Achr8G14340_001, GSMUA_Achr8G14400_001, GSMUA_Achr8G14430_001, GSMUA_Achr8G14490_001, GSMUA_Achr8G14500_001, GSMUA_Achr8G14550_001, GSMUA_Achr8G14570_001, GSMUA_Achr8G14610_001, GSMUA_Achr8G14640_001, GSMUA_Achr8G14650_001, GSMUA_Achr8G14740_001, GSMUA_Achr8G14750_001, GSMUA_Achr8G14790_001, GSMUA_Achr8G14800_001, GSMUA_Achr8G14850_001, GSMUA_Achr8G14860_001, GSMUA_Achr8G14880_001,
GSMUA_Achr8G14890_001, GSMUA_Achr8G14930_001, GSMUA_Achr8G14940_001, GSMUA_Achr8G14950_001, GSMUA_Achr8G15000_001, GSMUA_Achr8G15070_001, GSMUA_Achr8G15150_001, GSMUA_Achr8G15160_001, GSMUA_Achr8G15230_001, GSMUA_Achr8G15370_001, GSMUA_Achr8G15380_001, GSMUA_Achr8G15410_001, GSMUA_Achr8G15420_001, GSMUA_Achr8G15430_001, GSMUA_Achr8G15440_001, GSMUA_Achr8G15460_001, GSMUA_Achr8G15470_001, GSMUA_Achr8G15490_001, GSMUA_Achr8G15500_001, GSMUA_Achr8G15570_001, GSMUA_Achr8G15650_001, GSMUA_Achr8G15670_001, GSMUA_Achr8G15680_001, GSMUA_Achr8G15700_001, GSMUA_Achr8G15750_001,
GSMUA_Achr8G15770_001, GSMUA_Achr8G15780_001, GSMUA_Achr8G15820_001, GSMUA_Achr8G15850_001, GSMUA_Achr8G15860_001, GSMUA_Achr8G15870_001, GSMUA_Achr8G15950_001, GSMUA_Achr8G16060_001, GSMUA_Achr8G16070_001, GSMUA_Achr8G16120_001, GSMUA_Achr8G16140_001, GSMUA_Achr8G16180_001, GSMUA_Achr8G16190_001, GSMUA_Achr8G16210_001, GSMUA_Achr8G16230_001, GSMUA_Achr8G16270_001, GSMUA_Achr8G16300_001, GSMUA_Achr8G16370_001, GSMUA_Achr8G16400_001, GSMUA_Achr8G16410_001, GSMUA_Achr8G16470_001, GSMUA_Achr8G16560_001, GSMUA_Achr8G16760_001, GSMUA_Achr8G16800_001, GSMUA_Achr8G16830_001,
GSMUA_Achr8G16870_001, GSMUA_Achr8G16990_001, GSMUA_Achr8G17000_001, GSMUA_Achr8G17010_001, GSMUA_Achr8G17180_001, GSMUA_Achr8G17190_001, GSMUA_Achr8G17210_001, GSMUA_Achr8G17280_001, GSMUA_Achr8G17300_001, GSMUA_Achr8G17450_001, GSMUA_Achr8G17480_001, GSMUA_Achr8G17540_001, GSMUA_Achr8G17700_001, GSMUA_Achr8G17740_001, GSMUA_Achr8G17780_001, GSMUA_Achr8G17830_001, GSMUA_Achr8G17870_001, GSMUA_Achr8G17980_001, GSMUA_Achr8G18030_001, GSMUA_Achr8G18080_001, GSMUA_Achr8G18120_001, GSMUA_Achr8G18140_001, GSMUA_Achr8G18170_001, GSMUA_Achr8G18190_001, GSMUA_Achr8G18200_001,
GSMUA_Achr8G18330_001, GSMUA_Achr8G18340_001, GSMUA_Achr8G18430_001, GSMUA_Achr8G18440_001, GSMUA_Achr8G18460_001, GSMUA_Achr8G18480_001, GSMUA_Achr8G18490_001, GSMUA_Achr8G18510_001, GSMUA_Achr8G18600_001, GSMUA_Achr8G18630_001, GSMUA_Achr8G18730_001, GSMUA_Achr8G18740_001, GSMUA_Achr8G18790_001, GSMUA_Achr8G18810_001, GSMUA_Achr8G18820_001, GSMUA_Achr8G18830_001, GSMUA_Achr8G18850_001, GSMUA_Achr8G18860_001, GSMUA_Achr8G18880_001, GSMUA_Achr8G18920_001, GSMUA_Achr8G18950_001, GSMUA_Achr8G18960_001, GSMUA_Achr8G18970_001, GSMUA_Achr8G18980_001, GSMUA_Achr8G19030_001,
GSMUA_Achr8G19100_001, GSMUA_Achr8G19190_001, GSMUA_Achr8G19210_001, GSMUA_Achr8G19240_001, GSMUA_Achr8G19260_001, GSMUA_Achr8G19290_001, GSMUA_Achr8G19300_001, GSMUA_Achr8G19320_001, GSMUA_Achr8G19330_001, GSMUA_Achr8G19340_001, GSMUA_Achr8G19370_001, GSMUA_Achr8G19390_001, GSMUA_Achr8G19410_001, GSMUA_Achr8G19450_001, GSMUA_Achr8G19470_001, GSMUA_Achr8G19540_001, GSMUA_Achr8G19570_001, GSMUA_Achr8G19580_001, GSMUA_Achr8G19640_001, GSMUA_Achr8G19650_001, GSMUA_Achr8G19730_001, GSMUA_Achr8G19750_001, GSMUA_Achr8G19810_001, GSMUA_Achr8G19850_001, GSMUA_Achr8G19880_001,
GSMUA_Achr8G19950_001, GSMUA_Achr8G20140_001, GSMUA_Achr8G20160_001, GSMUA_Achr8G20170_001, GSMUA_Achr8G20190_001, GSMUA_Achr8G20200_001, GSMUA_Achr8G20300_001, GSMUA_Achr8G20320_001, GSMUA_Achr8G20350_001, GSMUA_Achr8G20380_001, GSMUA_Achr8G20430_001, GSMUA_Achr8G20460_001, GSMUA_Achr8G20480_001, GSMUA_Achr8G20490_001, GSMUA_Achr8G20500_001, GSMUA_Achr8G20510_001, GSMUA_Achr8G20610_001, GSMUA_Achr8G20620_001, GSMUA_Achr8G20630_001, GSMUA_Achr8G20730_001, GSMUA_Achr8G20780_001, GSMUA_Achr8G20800_001, GSMUA_Achr8G20940_001, GSMUA_Achr8G20950_001, GSMUA_Achr8G20980_001,
GSMUA_Achr8G21060_001, GSMUA_Achr8G21070_001, GSMUA_Achr8G21100_001, GSMUA_Achr8G21140_001, GSMUA_Achr8G21190_001, GSMUA_Achr8G21240_001, GSMUA_Achr8G21270_001, GSMUA_Achr8G21290_001, GSMUA_Achr8G21310_001, GSMUA_Achr8G21330_001, GSMUA_Achr8G21360_001, GSMUA_Achr8G21390_001, GSMUA_Achr8G21430_001, GSMUA_Achr8G21460_001, GSMUA_Achr8G21560_001, GSMUA_Achr8G21590_001, GSMUA_Achr8G21610_001, GSMUA_Achr8G21650_001, GSMUA_Achr8G21660_001, GSMUA_Achr8G21670_001, GSMUA_Achr8G21690_001, GSMUA_Achr8G21760_001, GSMUA_Achr8G21810_001, GSMUA_Achr8G21820_001, GSMUA_Achr8G21830_001,
GSMUA_Achr8G21850_001, GSMUA_Achr8G21890_001, GSMUA_Achr8G21920_001, GSMUA_Achr8G21990_001, GSMUA_Achr8G22000_001, GSMUA_Achr8G22020_001, GSMUA_Achr8G22040_001, GSMUA_Achr8G22060_001, GSMUA_Achr8G22070_001, GSMUA_Achr8G22090_001, GSMUA_Achr8G22100_001, GSMUA_Achr8G22130_001, GSMUA_Achr8G22220_001, GSMUA_Achr8G22230_001, GSMUA_Achr8G22260_001, GSMUA_Achr8G22270_001, GSMUA_Achr8G22330_001, GSMUA_Achr8G22400_001, GSMUA_Achr8G22410_001, GSMUA_Achr8G22420_001, GSMUA_Achr8G22430_001, GSMUA_Achr8G22460_001, GSMUA_Achr8G22560_001, GSMUA_Achr8G22640_001, GSMUA_Achr8G22690_001,
GSMUA_Achr8G22730_001, GSMUA_Achr8G22740_001, GSMUA_Achr8G22750_001, GSMUA_Achr8G22860_001, GSMUA_Achr8G22900_001, GSMUA_Achr8G22920_001, GSMUA_Achr8G22930_001, GSMUA_Achr8G22960_001, GSMUA_Achr8G22980_001, GSMUA_Achr8G22990_001, GSMUA_Achr8G23040_001, GSMUA_Achr8G23060_001, GSMUA_Achr8G23080_001, GSMUA_Achr8G23120_001, GSMUA_Achr8G23180_001, GSMUA_Achr8G23240_001, GSMUA_Achr8G23350_001, GSMUA_Achr8G23380_001, GSMUA_Achr8G23390_001, GSMUA_Achr8G23400_001, GSMUA_Achr8G23420_001, GSMUA_Achr8G23460_001, GSMUA_Achr8G23470_001, GSMUA_Achr8G23490_001, GSMUA_Achr8G23610_001,
GSMUA_Achr8G23620_001, GSMUA_Achr8G23670_001, GSMUA_Achr8G23680_001, GSMUA_Achr8G23690_001, GSMUA_Achr8G23710_001, GSMUA_Achr8G23730_001, GSMUA_Achr8G23750_001, GSMUA_Achr8G23810_001, GSMUA_Achr8G23890_001, GSMUA_Achr8G23910_001, GSMUA_Achr8G23920_001, GSMUA_Achr8G23970_001, GSMUA_Achr8G23980_001, GSMUA_Achr8G24010_001, GSMUA_Achr8G24020_001, GSMUA_Achr8G24160_001, GSMUA_Achr8G24170_001, GSMUA_Achr8G24260_001, GSMUA_Achr8G24380_001, GSMUA_Achr8G24500_001, GSMUA_Achr8G24550_001, GSMUA_Achr8G24560_001, GSMUA_Achr8G24570_001, GSMUA_Achr8G24590_001, GSMUA_Achr8G24610_001,
GSMUA_Achr8G24670_001, GSMUA_Achr8G24700_001, GSMUA_Achr8G24750_001, GSMUA_Achr8G24780_001, GSMUA_Achr8G24910_001, GSMUA_Achr8G24930_001, GSMUA_Achr8G24960_001, GSMUA_Achr8G25010_001, GSMUA_Achr8G25020_001, GSMUA_Achr8G25090_001, GSMUA_Achr8G25220_001, GSMUA_Achr8G25240_001, GSMUA_Achr8G25250_001, GSMUA_Achr8G25280_001, GSMUA_Achr8G25310_001, GSMUA_Achr8G25400_001, GSMUA_Achr8G25440_001, GSMUA_Achr8G25490_001, GSMUA_Achr8G25550_001, GSMUA_Achr8G25610_001, GSMUA_Achr8G25620_001, GSMUA_Achr8G25740_001, GSMUA_Achr8G25750_001, GSMUA_Achr8G25760_001, GSMUA_Achr8G25770_001,
GSMUA_Achr8G25780_001, GSMUA_Achr8G25790_001, GSMUA_Achr8G25822_001, GSMUA_Achr8G25830_001, GSMUA_Achr8G25850_001, GSMUA_Achr8G25860_001, GSMUA_Achr8G25870_001, GSMUA_Achr8G25880_001, GSMUA_Achr8G25910_001, GSMUA_Achr8G25930_001, GSMUA_Achr8G25950_001, GSMUA_Achr8G26050_001, GSMUA_Achr8G26140_001, GSMUA_Achr8G26160_001, GSMUA_Achr8G26300_001, GSMUA_Achr8G26350_001, GSMUA_Achr8G26450_001, GSMUA_Achr8G26460_001, GSMUA_Achr8G26480_001, GSMUA_Achr8G26490_001, GSMUA_Achr8G26500_001, GSMUA_Achr8G26520_001, GSMUA_Achr8G26530_001, GSMUA_Achr8G26580_001, GSMUA_Achr8G26600_001,
GSMUA_Achr8G26640_001, GSMUA_Achr8G26690_001, GSMUA_Achr8G26700_001, GSMUA_Achr8G26730_001, GSMUA_Achr8G26790_001, GSMUA_Achr8G26800_001, GSMUA_Achr8G26810_001, GSMUA_Achr8G26850_001, GSMUA_Achr8G26860_001, GSMUA_Achr8G26890_001, GSMUA_Achr8G26920_001, GSMUA_Achr8G27010_001, GSMUA_Achr8G27050_001, GSMUA_Achr8G27070_001, GSMUA_Achr8G27190_001, GSMUA_Achr8G27210_001, GSMUA_Achr8G27220_001, GSMUA_Achr8G27230_001, GSMUA_Achr8G27280_001, GSMUA_Achr8G27330_001, GSMUA_Achr8G27340_001, GSMUA_Achr8G27370_001, GSMUA_Achr8G27410_001, GSMUA_Achr8G27440_001, GSMUA_Achr8G27450_001,
GSMUA_Achr8G27490_001, GSMUA_Achr8G27550_001, GSMUA_Achr8G27610_001, GSMUA_Achr8G27650_001, GSMUA_Achr8G27670_001, GSMUA_Achr8G27730_001, GSMUA_Achr8G27770_001, GSMUA_Achr8G27780_001, GSMUA_Achr8G27790_001, GSMUA_Achr8G27810_001, GSMUA_Achr8G27820_001, GSMUA_Achr8G28050_001, GSMUA_Achr8G28060_001, GSMUA_Achr8G28100_001, GSMUA_Achr8G28120_001, GSMUA_Achr8G28170_001, GSMUA_Achr8G28190_001, GSMUA_Achr8G28270_001, GSMUA_Achr8G28290_001, GSMUA_Achr8G28380_001, GSMUA_Achr8G28420_001, GSMUA_Achr8G28430_001, GSMUA_Achr8G28450_001, GSMUA_Achr8G28460_001, GSMUA_Achr8G28480_001,
GSMUA_Achr8G28560_001, GSMUA_Achr8G28610_001, GSMUA_Achr8G28640_001, GSMUA_Achr8G28760_001, GSMUA_Achr8G28810_001, GSMUA_Achr8G28890_001, GSMUA_Achr8G28910_001, GSMUA_Achr8G29000_001, GSMUA_Achr8G29030_001, GSMUA_Achr8G29040_001, GSMUA_Achr8G29060_001, GSMUA_Achr8G29080_001, GSMUA_Achr8G29100_001, GSMUA_Achr8G29110_001, GSMUA_Achr8G29150_001, GSMUA_Achr8G29160_001, GSMUA_Achr8G29220_001, GSMUA_Achr8G29280_001, GSMUA_Achr8G29430_001, GSMUA_Achr8G29450_001, GSMUA_Achr8G29470_001, GSMUA_Achr8G29490_001, GSMUA_Achr8G29500_001, GSMUA_Achr8G29510_001, GSMUA_Achr8G29530_001,
GSMUA_Achr8G29560_001, GSMUA_Achr8G29600_001, GSMUA_Achr8G29620_001, GSMUA_Achr8G29640_001, GSMUA_Achr8G29690_001, GSMUA_Achr8G29770_001, GSMUA_Achr8G29780_001, GSMUA_Achr8G29820_001, GSMUA_Achr8G29850_001, GSMUA_Achr8G29860_001, GSMUA_Achr8G29910_001, GSMUA_Achr8G29940_001, GSMUA_Achr8G29980_001, GSMUA_Achr8G30050_001, GSMUA_Achr8G30110_001, GSMUA_Achr8G30120_001, GSMUA_Achr8G30140_001, GSMUA_Achr8G30240_001, GSMUA_Achr8G30330_001, GSMUA_Achr8G30360_001, GSMUA_Achr8G30370_001, GSMUA_Achr8G30420_001, GSMUA_Achr8G30490_001, GSMUA_Achr8G30500_001, GSMUA_Achr8G30520_001,
GSMUA_Achr8G30540_001, GSMUA_Achr8G30610_001, GSMUA_Achr8G30620_001, GSMUA_Achr8G30630_001, GSMUA_Achr8G30660_001, GSMUA_Achr8G30680_001, GSMUA_Achr8G30770_001, GSMUA_Achr8G30800_001, GSMUA_Achr8G30810_001, GSMUA_Achr8G30840_001, GSMUA_Achr8G30850_001, GSMUA_Achr8G30940_001, GSMUA_Achr8G30950_001, GSMUA_Achr8G31120_001, GSMUA_Achr8G31150_001, GSMUA_Achr8G31190_001, GSMUA_Achr8G31260_001, GSMUA_Achr8G31270_001, GSMUA_Achr8G31280_001, GSMUA_Achr8G31340_001, GSMUA_Achr8G31350_001, GSMUA_Achr8G31370_001, GSMUA_Achr8G31430_001, GSMUA_Achr8G31460_001, GSMUA_Achr8G31480_001,
GSMUA_Achr8G31490_001, GSMUA_Achr8G31540_001, GSMUA_Achr8G31570_001, GSMUA_Achr8G31630_001, GSMUA_Achr8G31650_001, GSMUA_Achr8G31700_001, GSMUA_Achr8G31780_001, GSMUA_Achr8G31830_001, GSMUA_Achr8G31900_001, GSMUA_Achr8G31950_001, GSMUA_Achr8G31980_001, GSMUA_Achr8G32040_001, GSMUA_Achr8G32110_001, GSMUA_Achr8G32120_001, GSMUA_Achr8G32170_001, GSMUA_Achr8G32180_001, GSMUA_Achr8G32240_001, GSMUA_Achr8G32300_001, GSMUA_Achr8G32320_001, GSMUA_Achr8G32330_001, GSMUA_Achr8G32360_001, GSMUA_Achr8G32400_001, GSMUA_Achr8G32430_001, GSMUA_Achr8G32470_001, GSMUA_Achr8G32500_001,
GSMUA_Achr8G32640_001, GSMUA_Achr8G32670_001, GSMUA_Achr8G32730_001, GSMUA_Achr8G32740_001, GSMUA_Achr8G32810_001, GSMUA_Achr8G32890_001, GSMUA_Achr8G32900_001, GSMUA_Achr8G32930_001, GSMUA_Achr8G32940_001, GSMUA_Achr8G33020_001, GSMUA_Achr8G33030_001, GSMUA_Achr8G33040_001, GSMUA_Achr8G33070_001, GSMUA_Achr8G33080_001, GSMUA_Achr8G33100_001, GSMUA_Achr8G33120_001, GSMUA_Achr8G33140_001, GSMUA_Achr8G33150_001, GSMUA_Achr8G33200_001, GSMUA_Achr8G33310_001, GSMUA_Achr8G33480_001, GSMUA_Achr8G33500_001, GSMUA_Achr8G33510_001, GSMUA_Achr8G33520_001, GSMUA_Achr8G33530_001,
GSMUA_Achr8G33560_001, GSMUA_Achr8G33590_001, GSMUA_Achr8G33600_001, GSMUA_Achr8G33640_001, GSMUA_Achr8G33740_001, GSMUA_Achr8G33780_001, GSMUA_Achr8G33810_001, GSMUA_Achr8G33820_001, GSMUA_Achr8G33830_001, GSMUA_Achr8G33890_001, GSMUA_Achr8G33900_001, GSMUA_Achr8G33960_001, GSMUA_Achr8G33970_001, GSMUA_Achr8G33980_001, GSMUA_Achr8G33990_001, GSMUA_Achr8G34020_001, GSMUA_Achr8G34030_001, GSMUA_Achr8G34060_001, GSMUA_Achr8G34120_001, GSMUA_Achr8G34130_001, GSMUA_Achr8G34160_001, GSMUA_Achr8G34230_001, GSMUA_Achr8G34240_001, GSMUA_Achr8G34290_001, GSMUA_Achr8G34330_001,
GSMUA_Achr8G34390_001, GSMUA_Achr8G34410_001, GSMUA_Achr8G34470_001, GSMUA_Achr8G34530_001, GSMUA_Achr8G34540_001, GSMUA_Achr9G00030_001, GSMUA_Achr9G00040_001, GSMUA_Achr9G00070_001, GSMUA_Achr9G00080_001, GSMUA_Achr9G00090_001, GSMUA_Achr9G00120_001, GSMUA_Achr9G00170_001, GSMUA_Achr9G00190_001, GSMUA_Achr9G00210_001, GSMUA_Achr9G00270_001, GSMUA_Achr9G00320_001, GSMUA_Achr9G00400_001, GSMUA_Achr9G00540_001, GSMUA_Achr9G00620_001, GSMUA_Achr9G00650_001, GSMUA_Achr9G00720_001, GSMUA_Achr9G00730_001, GSMUA_Achr9G00750_001, GSMUA_Achr9G00820_001, GSMUA_Achr9G00880_001,
GSMUA_Achr9G00950_001, GSMUA_Achr9G00990_001, GSMUA_Achr9G01020_001, GSMUA_Achr9G01040_001, GSMUA_Achr9G01110_001, GSMUA_Achr9G01130_001, GSMUA_Achr9G01170_001, GSMUA_Achr9G01180_001, GSMUA_Achr9G01240_001, GSMUA_Achr9G01290_001, GSMUA_Achr9G01300_001, GSMUA_Achr9G01370_001, GSMUA_Achr9G01400_001, GSMUA_Achr9G01410_001, GSMUA_Achr9G01420_001, GSMUA_Achr9G01450_001, GSMUA_Achr9G01520_001, GSMUA_Achr9G01580_001, GSMUA_Achr9G01610_001, GSMUA_Achr9G01620_001, GSMUA_Achr9G01650_001, GSMUA_Achr9G01670_001, GSMUA_Achr9G01680_001, GSMUA_Achr9G01710_001, GSMUA_Achr9G01730_001,
GSMUA_Achr9G01780_001, GSMUA_Achr9G01860_001, GSMUA_Achr9G01880_001, GSMUA_Achr9G01900_001, GSMUA_Achr9G02070_001, GSMUA_Achr9G02140_001, GSMUA_Achr9G02150_001, GSMUA_Achr9G02160_001, GSMUA_Achr9G02170_001, GSMUA_Achr9G02210_001, GSMUA_Achr9G02260_001, GSMUA_Achr9G02320_001, GSMUA_Achr9G02420_001, GSMUA_Achr9G02430_001, GSMUA_Achr9G02450_001, GSMUA_Achr9G02460_001, GSMUA_Achr9G02590_001, GSMUA_Achr9G02600_001, GSMUA_Achr9G02640_001, GSMUA_Achr9G02660_001, GSMUA_Achr9G02790_001, GSMUA_Achr9G02830_001, GSMUA_Achr9G02840_001, GSMUA_Achr9G02880_001, GSMUA_Achr9G02940_001,
GSMUA_Achr9G02950_001, GSMUA_Achr9G02960_001, GSMUA_Achr9G03010_001, GSMUA_Achr9G03020_001, GSMUA_Achr9G03080_001, GSMUA_Achr9G03120_001, GSMUA_Achr9G03160_001, GSMUA_Achr9G03220_001, GSMUA_Achr9G03250_001, GSMUA_Achr9G03270_001, GSMUA_Achr9G03330_001, GSMUA_Achr9G03410_001, GSMUA_Achr9G03450_001, GSMUA_Achr9G03490_001, GSMUA_Achr9G03520_001, GSMUA_Achr9G03530_001, GSMUA_Achr9G03560_001, GSMUA_Achr9G03570_001, GSMUA_Achr9G03690_001, GSMUA_Achr9G03710_001, GSMUA_Achr9G03880_001, GSMUA_Achr9G03930_001, GSMUA_Achr9G03960_001, GSMUA_Achr9G03980_001, GSMUA_Achr9G04040_001,
GSMUA_Achr9G04060_001, GSMUA_Achr9G04070_001, GSMUA_Achr9G04090_001, GSMUA_Achr9G04110_001, GSMUA_Achr9G04120_001, GSMUA_Achr9G04280_001, GSMUA_Achr9G04290_001, GSMUA_Achr9G04340_001, GSMUA_Achr9G04400_001, GSMUA_Achr9G04430_001, GSMUA_Achr9G04440_001, GSMUA_Achr9G04442_001, GSMUA_Achr9G04480_001, GSMUA_Achr9G04490_001, GSMUA_Achr9G04500_001, GSMUA_Achr9G04510_001, GSMUA_Achr9G04670_001, GSMUA_Achr9G04730_001, GSMUA_Achr9G04790_001, GSMUA_Achr9G04870_001, GSMUA_Achr9G04880_001, GSMUA_Achr9G04950_001, GSMUA_Achr9G04990_001, GSMUA_Achr9G05000_001, GSMUA_Achr9G05020_001,
GSMUA_Achr9G05060_001, GSMUA_Achr9G05080_001, GSMUA_Achr9G05110_001, GSMUA_Achr9G05120_001, GSMUA_Achr9G05160_001, GSMUA_Achr9G05170_001, GSMUA_Achr9G05200_001, GSMUA_Achr9G05290_001, GSMUA_Achr9G05300_001, GSMUA_Achr9G05340_001, GSMUA_Achr9G05430_001, GSMUA_Achr9G05560_001, GSMUA_Achr9G05640_001, GSMUA_Achr9G05670_001, GSMUA_Achr9G05770_001, GSMUA_Achr9G05790_001, GSMUA_Achr9G05800_001, GSMUA_Achr9G05810_001, GSMUA_Achr9G05850_001, GSMUA_Achr9G05860_001, GSMUA_Achr9G05980_001, GSMUA_Achr9G06030_001, GSMUA_Achr9G06050_001, GSMUA_Achr9G06060_001, GSMUA_Achr9G06190_001,
GSMUA_Achr9G06200_001, GSMUA_Achr9G06300_001, GSMUA_Achr9G06360_001, GSMUA_Achr9G06410_001, GSMUA_Achr9G06430_001, GSMUA_Achr9G06540_001, GSMUA_Achr9G06610_001, GSMUA_Achr9G06630_001, GSMUA_Achr9G06710_001, GSMUA_Achr9G06740_001, GSMUA_Achr9G06750_001, GSMUA_Achr9G06800_001, GSMUA_Achr9G06890_001, GSMUA_Achr9G06980_001, GSMUA_Achr9G06990_001, GSMUA_Achr9G07010_001, GSMUA_Achr9G07020_001, GSMUA_Achr9G07030_001, GSMUA_Achr9G07040_001, GSMUA_Achr9G07050_001, GSMUA_Achr9G07140_001, GSMUA_Achr9G07150_001, GSMUA_Achr9G07160_001, GSMUA_Achr9G07200_001, GSMUA_Achr9G07220_001,
GSMUA_Achr9G07320_001, GSMUA_Achr9G07330_001, GSMUA_Achr9G07380_001, GSMUA_Achr9G07420_001, GSMUA_Achr9G07430_001, GSMUA_Achr9G07530_001, GSMUA_Achr9G07620_001, GSMUA_Achr9G07700_001, GSMUA_Achr9G07720_001, GSMUA_Achr9G07750_001, GSMUA_Achr9G07830_001, GSMUA_Achr9G07840_001, GSMUA_Achr9G07860_001, GSMUA_Achr9G07890_001, GSMUA_Achr9G07930_001, GSMUA_Achr9G07960_001, GSMUA_Achr9G07990_001, GSMUA_Achr9G08030_001, GSMUA_Achr9G08040_001, GSMUA_Achr9G08070_001, GSMUA_Achr9G08080_001, GSMUA_Achr9G08090_001, GSMUA_Achr9G08160_001, GSMUA_Achr9G08180_001, GSMUA_Achr9G08190_001,
GSMUA_Achr9G08200_001, GSMUA_Achr9G08220_001, GSMUA_Achr9G08370_001, GSMUA_Achr9G08450_001, GSMUA_Achr9G08480_001, GSMUA_Achr9G08490_001, GSMUA_Achr9G08580_001, GSMUA_Achr9G08600_001, GSMUA_Achr9G08630_001, GSMUA_Achr9G08690_001, GSMUA_Achr9G08740_001, GSMUA_Achr9G08770_001, GSMUA_Achr9G08780_001, GSMUA_Achr9G08840_001, GSMUA_Achr9G08850_001, GSMUA_Achr9G08900_001, GSMUA_Achr9G08940_001, GSMUA_Achr9G08960_001, GSMUA_Achr9G08990_001, GSMUA_Achr9G09010_001, GSMUA_Achr9G09040_001, GSMUA_Achr9G09050_001, GSMUA_Achr9G09160_001, GSMUA_Achr9G09170_001, GSMUA_Achr9G09192_001,
GSMUA_Achr9G09210_001, GSMUA_Achr9G09290_001, GSMUA_Achr9G09310_001, GSMUA_Achr9G09320_001, GSMUA_Achr9G09322_001, GSMUA_Achr9G09330_001, GSMUA_Achr9G09340_001, GSMUA_Achr9G09360_001, GSMUA_Achr9G09370_001, GSMUA_Achr9G09590_001, GSMUA_Achr9G09610_001, GSMUA_Achr9G09620_001, GSMUA_Achr9G09630_001, GSMUA_Achr9G09640_001, GSMUA_Achr9G09720_001, GSMUA_Achr9G09740_001, GSMUA_Achr9G09800_001, GSMUA_Achr9G09830_001, GSMUA_Achr9G10040_001, GSMUA_Achr9G10050_001, GSMUA_Achr9G10070_001, GSMUA_Achr9G10110_001, GSMUA_Achr9G10120_001, GSMUA_Achr9G10220_001, GSMUA_Achr9G10260_001,
GSMUA_Achr9G10290_001, GSMUA_Achr9G10330_001, GSMUA_Achr9G10470_001, GSMUA_Achr9G10480_001, GSMUA_Achr9G10500_001, GSMUA_Achr9G10530_001, GSMUA_Achr9G10590_001, GSMUA_Achr9G10620_001, GSMUA_Achr9G10630_001, GSMUA_Achr9G10642_001, GSMUA_Achr9G10690_001, GSMUA_Achr9G10700_001, GSMUA_Achr9G10710_001, GSMUA_Achr9G10760_001, GSMUA_Achr9G10780_001, GSMUA_Achr9G10860_001, GSMUA_Achr9G10880_001, GSMUA_Achr9G10890_001, GSMUA_Achr9G10930_001, GSMUA_Achr9G10970_001, GSMUA_Achr9G11030_001, GSMUA_Achr9G11070_001, GSMUA_Achr9G11080_001, GSMUA_Achr9G11100_001, GSMUA_Achr9G11110_001,
GSMUA_Achr9G11192_001, GSMUA_Achr9G11240_001, GSMUA_Achr9G11260_001, GSMUA_Achr9G11280_001, GSMUA_Achr9G11300_001, GSMUA_Achr9G11310_001, GSMUA_Achr9G11350_001, GSMUA_Achr9G11380_001, GSMUA_Achr9G11410_001, GSMUA_Achr9G11420_001, GSMUA_Achr9G11450_001, GSMUA_Achr9G11460_001, GSMUA_Achr9G11530_001, GSMUA_Achr9G11540_001, GSMUA_Achr9G11570_001, GSMUA_Achr9G11640_001, GSMUA_Achr9G11690_001, GSMUA_Achr9G11700_001, GSMUA_Achr9G11710_001, GSMUA_Achr9G11730_001, GSMUA_Achr9G11800_001, GSMUA_Achr9G12080_001, GSMUA_Achr9G12100_001, GSMUA_Achr9G12120_001, GSMUA_Achr9G12160_001,
GSMUA_Achr9G12200_001, GSMUA_Achr9G12250_001, GSMUA_Achr9G12260_001, GSMUA_Achr9G12280_001, GSMUA_Achr9G12290_001, GSMUA_Achr9G12320_001, GSMUA_Achr9G12360_001, GSMUA_Achr9G12490_001, GSMUA_Achr9G12570_001, GSMUA_Achr9G12590_001, GSMUA_Achr9G12600_001, GSMUA_Achr9G12630_001, GSMUA_Achr9G12643_001, GSMUA_Achr9G12650_001, GSMUA_Achr9G12720_001, GSMUA_Achr9G12740_001, GSMUA_Achr9G12820_001, GSMUA_Achr9G12830_001, GSMUA_Achr9G12870_001, GSMUA_Achr9G12900_001, GSMUA_Achr9G12910_001, GSMUA_Achr9G12920_001, GSMUA_Achr9G13000_001, GSMUA_Achr9G13010_001, GSMUA_Achr9G13030_001,
GSMUA_Achr9G13050_001, GSMUA_Achr9G13080_001, GSMUA_Achr9G13110_001, GSMUA_Achr9G13180_001, GSMUA_Achr9G13240_001, GSMUA_Achr9G13302_001, GSMUA_Achr9G13303_001, GSMUA_Achr9G13310_001, GSMUA_Achr9G13330_001, GSMUA_Achr9G13380_001, GSMUA_Achr9G13420_001, GSMUA_Achr9G13450_001, GSMUA_Achr9G13500_001, GSMUA_Achr9G13520_001, GSMUA_Achr9G13560_001, GSMUA_Achr9G13590_001, GSMUA_Achr9G13600_001, GSMUA_Achr9G13610_001, GSMUA_Achr9G13660_001, GSMUA_Achr9G13700_001, GSMUA_Achr9G13710_001, GSMUA_Achr9G13760_001, GSMUA_Achr9G13770_001, GSMUA_Achr9G13850_001, GSMUA_Achr9G13860_001,
GSMUA_Achr9G13880_001, GSMUA_Achr9G13890_001, GSMUA_Achr9G13920_001, GSMUA_Achr9G14000_001, GSMUA_Achr9G14100_001, GSMUA_Achr9G14120_001, GSMUA_Achr9G14170_001, GSMUA_Achr9G14190_001, GSMUA_Achr9G14200_001, GSMUA_Achr9G14210_001, GSMUA_Achr9G14230_001, GSMUA_Achr9G14280_001, GSMUA_Achr9G14290_001, GSMUA_Achr9G14340_001, GSMUA_Achr9G14370_001, GSMUA_Achr9G14380_001, GSMUA_Achr9G14390_001, GSMUA_Achr9G14410_001, GSMUA_Achr9G14470_001, GSMUA_Achr9G14510_001, GSMUA_Achr9G14530_001, GSMUA_Achr9G14540_001, GSMUA_Achr9G14590_001, GSMUA_Achr9G14610_001, GSMUA_Achr9G14660_001,
GSMUA_Achr9G14730_001, GSMUA_Achr9G14740_001, GSMUA_Achr9G14860_001, GSMUA_Achr9G14900_001, GSMUA_Achr9G14920_001, GSMUA_Achr9G14930_001, GSMUA_Achr9G14950_001, GSMUA_Achr9G14960_001, GSMUA_Achr9G14970_001, GSMUA_Achr9G15070_001, GSMUA_Achr9G15190_001, GSMUA_Achr9G15200_001, GSMUA_Achr9G15250_001, GSMUA_Achr9G15260_001, GSMUA_Achr9G15310_001, GSMUA_Achr9G15370_001, GSMUA_Achr9G15410_001, GSMUA_Achr9G15450_001, GSMUA_Achr9G15480_001, GSMUA_Achr9G15520_001, GSMUA_Achr9G15530_001, GSMUA_Achr9G15540_001, GSMUA_Achr9G15550_001, GSMUA_Achr9G15560_001, GSMUA_Achr9G15570_001,
GSMUA_Achr9G15590_001, GSMUA_Achr9G15650_001, GSMUA_Achr9G15660_001, GSMUA_Achr9G15690_001, GSMUA_Achr9G15720_001, GSMUA_Achr9G15730_001, GSMUA_Achr9G15740_001, GSMUA_Achr9G15750_001, GSMUA_Achr9G15830_001, GSMUA_Achr9G15840_001, GSMUA_Achr9G15870_001, GSMUA_Achr9G15890_001, GSMUA_Achr9G15940_001, GSMUA_Achr9G15950_001, GSMUA_Achr9G15980_001, GSMUA_Achr9G16180_001, GSMUA_Achr9G16200_001, GSMUA_Achr9G16230_001, GSMUA_Achr9G16280_001, GSMUA_Achr9G16350_001, GSMUA_Achr9G16360_001, GSMUA_Achr9G16450_001, GSMUA_Achr9G16540_001, GSMUA_Achr9G16560_001, GSMUA_Achr9G16570_001,
GSMUA_Achr9G16580_001, GSMUA_Achr9G16630_001, GSMUA_Achr9G16640_001, GSMUA_Achr9G16780_001, GSMUA_Achr9G16790_001, GSMUA_Achr9G16800_001, GSMUA_Achr9G16830_001, GSMUA_Achr9G16930_001, GSMUA_Achr9G16960_001, GSMUA_Achr9G16990_001, GSMUA_Achr9G17000_001, GSMUA_Achr9G17060_001, GSMUA_Achr9G17100_001, GSMUA_Achr9G17120_001, GSMUA_Achr9G17170_001, GSMUA_Achr9G17180_001, GSMUA_Achr9G17250_001, GSMUA_Achr9G17290_001, GSMUA_Achr9G17320_001, GSMUA_Achr9G17380_001, GSMUA_Achr9G17400_001, GSMUA_Achr9G17410_001, GSMUA_Achr9G17450_001, GSMUA_Achr9G17490_001, GSMUA_Achr9G17570_001,
GSMUA_Achr9G17600_001, GSMUA_Achr9G17640_001, GSMUA_Achr9G17680_001, GSMUA_Achr9G17810_001, GSMUA_Achr9G17860_001, GSMUA_Achr9G17880_001, GSMUA_Achr9G17890_001, GSMUA_Achr9G17940_001, GSMUA_Achr9G17950_001, GSMUA_Achr9G17960_001, GSMUA_Achr9G18040_001, GSMUA_Achr9G18050_001, GSMUA_Achr9G18070_001, GSMUA_Achr9G18090_001, GSMUA_Achr9G18100_001, GSMUA_Achr9G18110_001, GSMUA_Achr9G18140_001, GSMUA_Achr9G18230_001, GSMUA_Achr9G18270_001, GSMUA_Achr9G18350_001, GSMUA_Achr9G18390_001, GSMUA_Achr9G18450_001, GSMUA_Achr9G18460_001, GSMUA_Achr9G18530_001, GSMUA_Achr9G18540_001,
GSMUA_Achr9G18560_001, GSMUA_Achr9G18660_001, GSMUA_Achr9G18770_001, GSMUA_Achr9G18780_001, GSMUA_Achr9G18800_001, GSMUA_Achr9G18830_001, GSMUA_Achr9G18850_001, GSMUA_Achr9G18860_001, GSMUA_Achr9G18882_001, GSMUA_Achr9G18930_001, GSMUA_Achr9G18970_001, GSMUA_Achr9G19040_001, GSMUA_Achr9G19080_001, GSMUA_Achr9G19120_001, GSMUA_Achr9G19160_001, GSMUA_Achr9G19170_001, GSMUA_Achr9G19180_001, GSMUA_Achr9G19220_001, GSMUA_Achr9G19250_001, GSMUA_Achr9G19280_001, GSMUA_Achr9G19290_001, GSMUA_Achr9G19310_001, GSMUA_Achr9G19360_001, GSMUA_Achr9G19380_001, GSMUA_Achr9G19490_001
